Type II secretion/Type IV pili in Rasiella rasia RR4-40

Genome GCF_011044175.1 (Bacteroidota); 1 of 27 orthologous groups present.

- PilF, Type IV pilus assembly pilotin PilF, contains TPR repeats (COG3063): G5B37_RS00770 (WP_164678144.1, 427 aa), G5B37_RS04605 (WP_164678894.1, 649 aa), G5B37_RS06705 (WP_164679285.1, 667 aa), G5B37_RS07790 (WP_164679481.1, 376 aa), G5B37_RS10380 (WP_164679965.1, 460 aa), G5B37_RS14320 (WP_164680696.1, 164 aa)
Not found in this genome: EpsS (COG6003), FimT (COG4970), GspC (COG3031), GspD (COG1450), GspE (COG2804), GspF (COG1459), GspL (COG4972), GspM (COG3166), GspN (COG6001), GspO (COG1989), GspO (COG2165), GspS (COG6002), ComE (COG4796), PulJ (COG4795), PilO (COG3167), FimV (COG3170), PilA (COG4969), PilE (COG4968), PilJ (COG6004), PilT (COG2805), PilV (COG4967), PilW (COG4966), PilX (COG4726), PilY1 (COG3419), PilX2 (COG6006), PilY2 (COG6005)
